# Cytoskeleton organisation > microfilament network > actin polymerisation > SCAR/WAVE ARP2/3-activating complex > component ABIL

Organism: Brachypodium distachyon
Source: MapMan bin assignment (PLAZA 5.0)

Genes assigned to this bin (5):
LOC100825513 LOC100827161 LOC100828987 LOC100836151 LOC100844554

Identifier: 20.2.2.2.5
Parent bin: Cytoskeleton organisation > microfilament network > actin polymerisation > SCAR/WAVE ARP2/3-activating complex
